Organism: Amborella trichopoda
Source: MapMan bin assignment (PLAZA 5.0)

P-coumarate:CoA ligase (2):
ATR0580G294 ATR0829G172

MapMan bin: Coenzyme metabolism > prenylquinone biosynthesis > 4-hydroxybenzoate biosynthesis
Identifier: 7.8.1
Parent bin: Coenzyme metabolism > prenylquinone biosynthesis
Child terms with annotated genes: Coenzyme metabolism > prenylquinone biosynthesis > 4-hydroxybenzoate biosynthesis > p-coumarate:CoA ligase (4CL) (2)
